CTP biosynthesis via de novo pathway in Weissella bombi

Class: Pyrimidine metabolism. Proteins placed by automatic annotation (unreviewed entries).

Sub-pathway: UDP from UMP (UMPK route)
Step 1 of 1: UMP kinase (EC 2.7.4.22). Genes: pyrH (GA0061074_101317, A0A1C3Z5G3)
  UMP + ATP = UDP + ADP [RHEA:24400]

Sub-pathway: CTP from UDP
Step 2 of 2: CTP synthase (glutamine hydrolyzing) (EC 6.3.4.2). Genes: pyrG (GA0061074_11336, A0A1C4BNL2)
  UTP + L-glutamine + ATP + H2O = CTP + L-glutamate + ADP + phosphate + 2 H(+) [RHEA:26426]
  UTP + NH4(+) + ATP = CTP + ADP + phosphate + 2 H(+) [RHEA:16597]
  L-glutamine + H2O = L-glutamate + NH4(+) [RHEA:15889]
